UMP biosynthesis via de novo pathway in Radiobacillus deserti

Class: Pyrimidine metabolism. Proteins placed by automatic annotation (unreviewed entries).

Sub-pathway: (S)-dihydroorotate from bicarbonate
Step 1 of 3: carbamoyl-phosphate synthase (glutamine-hydrolyzing) (EC 6.3.5.5); glutaminase (EC 3.5.1.2). Genes: carA (FN924_07995, A0A516KFE5), carA (FN924_02000, A0A516KL00)
  hydrogencarbonate + L-glutamine + 2 ATP + H2O = carbamoyl phosphate + L-glutamate + 2 ADP + phosphate + 2 H(+) [RHEA:18633]
  L-glutamine + H2O = L-glutamate + NH4(+) [RHEA:15889]
Step 1 of 3: carbamoyl-phosphate synthase (glutamine-hydrolyzing) (EC 6.3.5.5); carbamoyl-phosphate synthase (ammonia) (EC 6.3.4.16). Genes: carB (FN924_02005, A0A516KCK2), carB (FN924_08000, A0A516KFD7)
  hydrogencarbonate + L-glutamine + 2 ATP + H2O = carbamoyl phosphate + L-glutamate + 2 ADP + phosphate + 2 H(+) [RHEA:18633]
  hydrogencarbonate + NH4(+) + 2 ATP = carbamoyl phosphate + 2 ADP + phosphate + 2 H(+) [RHEA:18029]
Step 2 of 3: aspartate carbamoyltransferase (EC 2.1.3.2). Genes: pyrB (FN924_07985, A0A516KFC7)
  carbamoyl phosphate + L-aspartate = N-carbamoyl-L-aspartate + phosphate + H(+) [RHEA:20013]
Step 3 of 3: dihydroorotase (EC 3.5.2.3). Genes: pyrC (FN924_07990, A0A516KFC4)
  (S)-dihydroorotate + H2O = N-carbamoyl-L-aspartate + H(+) [RHEA:24296]

Sub-pathway: orotate from (S)-dihydroorotate (NAD(+) route)
Step 1 of 1: dihydroorotate dehydrogenase (NAD(+)) (EC 1.3.1.14). Genes: pyrD (FN924_08010, A0A516KFJ7)
  (S)-dihydroorotate + NAD(+) = orotate + NADH + H(+) [RHEA:13513]
  (S)-dihydroorotate + A = orotate + AH2 [RHEA:18073]

Sub-pathway: UMP from orotate
Step 1 of 2: orotate phosphoribosyltransferase (EC 2.4.2.10). Genes: pyrE (FN924_08020, A0A516KFD2)
  orotidine 5'-phosphate + diphosphate = orotate + 5-phospho-alpha-D-ribose 1-diphosphate [RHEA:10380]
Step 2 of 2: orotidine-5'-phosphate decarboxylase (EC 4.1.1.23). Genes: pyrF (FN924_08015, A0A516KFH8)
  orotidine 5'-phosphate + H(+) = UMP + CO2 [RHEA:11596]

Not placed at a step:
Other members. Genes: pyrK (FN924_08005, A0A516KFC9)
